Degradation of flavonoids - Pseudolactococcus carnosus
KEGG pathway lcar00946
Organism: Pseudolactococcus carnosus (Prokaryotes > Bacteria > Bacilli > Pseudolactococcus)
The steps and any description are KEGG's general ones. This genome's genes are matched to them by orthology.
Class: Metabolism > Biosynthesis of other secondary metabolites

## Reactions
* Daidzin => Daidzein. Daidzin + H2O <=> Daidzein + beta-D-Glucose (R13051, EC 3.2.1.21). Catalysed by beta-glucosidase: BHS00_09905.
* Genistin => Genistein. Genistin + H2O <=> Genistein + beta-D-Glucose (R13052, EC 3.2.1.21). Catalysed by beta-glucosidase: BHS00_09905.
* Isoquercitrin => Quercetin. Isoquercitrin + H2O <=> Quercetin + beta-D-Glucose (R13065, EC 3.2.1.21). Catalysed by beta-glucosidase: BHS00_09905.
* Naringenin 7-O-beta-D-glucoside => Naringenin. Naringenin 7-O-beta-D-glucoside + H2O <=> Naringenin + beta-D-Glucose (R13081, EC 3.2.1.21). Catalysed by beta-glucosidase: BHS00_09905.
